Organism: Rufibacter radiotolerans. Proteins placed by automatic annotation (unreviewed entries).

Sub-pathway: glycine from L-threonine
Step 2 of 2: glycine C-acetyltransferase (EC 2.3.1.29). Genes: kbl (TH63_15700, A0A0H4VN46)
  glycine + acetyl-CoA = (2S)-2-amino-3-oxobutanoate + CoA [RHEA:20736]

Pathway: L-threonine degradation via oxydo-reductase pathway (amino-acid degradation) in Rufibacter radiotolerans.
